Organism: Trifolium pratense
Source: MapMan bin assignment (PLAZA 5.0)

Genes assigned to this bin (1):
- TPR.G36529

MapMan bin: Cell cycle organisation > mitosis and meiosis > chromatin condensation > condensin I/II complex > component CAP-C/SMC4
Identifier: 13.3.1.1.1
Parent bin: Cell cycle organisation > mitosis and meiosis > chromatin condensation > condensin I/II complex
